Organism: Musa balbisiana
Source: MbalbisianaCyc enzyme list, placed on PMN pathways by enzyme name (computationally predicted pathway/genome database)

Reaction steps:
1. β-D-fructofuranose 6-phosphate <=> α-D-glucose 6-phosphate (EC 5.3.1.9)
   enzyme: glucose-6-phosphate isomerase, encoded by ITC1587_BCHR9_G26327, ITC1587_BCHR10_G31090, ITC1587_BCHR10_G31416, ITC1587_BCHR7_G19285
2. D-glucopyranose 6-phosphate <=> α-D-glucopyranose 1-phosphate (EC 5.4.2.2)
   enzyme: phosphoglucomutase, encoded by ITC1587_BCHR2_G03705, ITC1587_BCHR10_G29937, ITC1587_BCHR11_G31733, ITC1587_BCHR8_G23675, ITC1587_BCHR8_G24756
3. H+ + α-D-glucopyranose 1-phosphate + ATP => ADP-α-D-glucose + diphosphate (EC 2.7.7.27)
   enzyme: glucose-1-phosphate adenylyltransferase, encoded by ITC1587_BCHR9_G25627, ITC1587_BCHR3_G07453, ITC1587_BCHR4_G08659, ITC1587_BCHR6_G17644, ITC1587_BCHR4_G09332, ITC1587_BCHR1_G00861, ITC1587_BCHR1_G01047
4. ADP-α-D-glucose + a (1→4)-α-D-glucan => ADP + a (1→4)-α-D-glucan (EC 2.4.1.21)
   enzyme: glycogen synthase, encoded by ITC1587_BCHR2_G03802, ITC1587_BCHR3_G05444, ITC1587_BCHR3_G06926, ITC1587_BCHR6_G17201, ITC1587_BCHR4_G09289, ITC1587_BCHR11_G33692, ITC1587_BCHR5_G11713, ITC1587_BCHR8_G24456, ITC1587_BCHR1_G02216, ITC1587_BCHR1_G02217
5. a (1→4)-α-D-glucan => a (1,6)-α-D-glucosyl-(1,4)-α-glucan (EC 2.4.1.18)
   enzyme: 1,4-alpha-glucan branching enzyme, encoded by ITC1587_BCHR6_G15456, ITC1587_BCHR6_G15981, ITC1587_BCHR6_G15982, ITC1587_BCHR6_G15983, ITC1587_BCHR6_G17316, ITC1587_BCHR6_G17317, ITC1587_BCHR6_G17318, ITC1587_BCHR4_G08807, ITC1587_BCHR5_G13344, ITC1587_BCHR5_G13345, ITC1587_BCHR5_G13349, ITC1587_BCHR5_G13350
6. n (1,6)-α-D-glucosyl-(1,4)-α-glucan + n H2O => n maltooligosaccharide + n (1,6)-α-D-glucosyl-(1,4)-α-glucan (EC 3.2.1.68)
   enzyme: Isoamylase, encoded by ITC1587_BCHR9_G26234, ITC1587_BCHR9_G26314, ITC1587_BCHR6_G16220, ITC1587_BCHR6_G16221, ITC1587_BCHR6_G16222
7. n (1,6)-α-D-glucosyl-(1,4)-α-glucan => n amylopectin (location: chloroplast stroma)
   no enzyme is linked to this step in the database
8. ADP-α-D-glucose + n (1→4)-α-D-glucan => ADP + n α-amylose (EC 2.4.1.242)
   no enzyme is linked to this step in the database
   follows step 4
9. n α-amylose => n amylopectin (EC 2.4.1.18)
   no enzyme is linked to this step in the database
10. n amylopectin + α-amylose => n starch
   no enzyme is linked to this step in the database
   follows step 8, 7

Genes (43): ITC1587_BCHR9_G26327, ITC1587_BCHR10_G31090, ITC1587_BCHR10_G31416, ITC1587_BCHR7_G19285, ITC1587_BCHR2_G03705, ITC1587_BCHR10_G29937, ITC1587_BCHR11_G31733, ITC1587_BCHR8_G23675, ITC1587_BCHR8_G24756, ITC1587_BCHR9_G25627, ITC1587_BCHR3_G07453, ITC1587_BCHR4_G08659, ITC1587_BCHR6_G17644, ITC1587_BCHR4_G09332, ITC1587_BCHR1_G00861, ITC1587_BCHR1_G01047, ITC1587_BCHR2_G03802, ITC1587_BCHR3_G05444, ITC1587_BCHR3_G06926, ITC1587_BCHR6_G17201, ITC1587_BCHR4_G09289, ITC1587_BCHR11_G33692, ITC1587_BCHR5_G11713, ITC1587_BCHR8_G24456, ITC1587_BCHR1_G02216, ITC1587_BCHR1_G02217, ITC1587_BCHR6_G15456, ITC1587_BCHR6_G15981, ITC1587_BCHR6_G15982, ITC1587_BCHR6_G15983, ITC1587_BCHR6_G17316, ITC1587_BCHR6_G17317, ITC1587_BCHR6_G17318, ITC1587_BCHR4_G08807, ITC1587_BCHR5_G13344, ITC1587_BCHR5_G13345, ITC1587_BCHR5_G13349, ITC1587_BCHR5_G13350, ITC1587_BCHR9_G26234, ITC1587_BCHR9_G26314, ITC1587_BCHR6_G16220, ITC1587_BCHR6_G16221, ITC1587_BCHR6_G16222

Pathway name: starch biosynthesis

Identifier: PWY-622
Pathway class: Glycogen and Starch Biosynthesis
Part of: superpathway of sucrose and starch metabolism I (non-photosynthetic tissue)
Linked pathways: 3-phospho-D-glycerate -> Calvin-Benson-Bassham cycle; β-D-fructofuranose 6-phosphate -> Calvin-Benson-Bassham cycle; starch -> starch degradation II
Expected taxonomic range: Rhodophyta; Cyanobacteriota; Viridiplantae
Evidence in the reference record: experimental
References: PMID 10929100, 18400487, 23393426, 18815382, 11208806, 21185717, 12239416

Summary (from the reference record of this pathway):
General Background Glycogen and starch, megadalton-sized glucose polymers, are the major reservoir of readily available energy and carbon compounds in most living organisms, ranging from archaea, eubacteria and yeasts, up to higher eukaryotes including plants and animals. Only parasites seem to lack enzymes for the metabolism of these compounds [PMID 12175798]. The linkages between the glucose units in glycogen are comprised of approximately 90% α-1,4 linkages, with the remainder being α-1,6 branch glucosyl linkages. The average chain length is about 12 to 14 glucose units. T he structure of starch in higher plants differs from that of glycogen in animals and bacteria in that amylopectin, a major component of starch, has a highly organized structure designated as tandem-cluster structure, in which the structural unit clusters are tandem-linked to form amylopectin molecules. The tandem-cluster structure of amylopectin is considered to be synthesized by concerted reactions catalyzed by three classes of enzymes, i.e. starch synthase, starch branching enzyme and starch debranching enzyme, each of which is composed of multiple isozymes having different contribution to the cluster structure. In contrast, it is generally accepted that glycogen can be synthesized by a single form of glycogen synthase and glycogen branching enzyme in animals and bacteria. Glycogen and starch synthases are classified in two large and distinct famillies: the mammalian and yeast enzymes utilize UDP-α-D-glucose as the glucosyl group donor (see glycogen biosynthesis), while bacterial and plant enzymes prefer ADP-α-D-glucose (see glycogen biosynthesis I (from ADP-D-Glucose) and starch biosynthesis). It has been reported that cyanobacteria synthesize glycogen while red algae produce floridean-starch with structure that is intermediate between starch and glycogen, and that green algae accumulate amylopectin-like polysaccharides. However, some cyanobacteria have distinct α-polyglucans (which were designated as semi-amylopectin), making them a transition point between glycogen and starch biosynthesis [PMID 15695453]. About This Pathway Starch is an α-glucan. Its counter part in animals is glycogen. There are two types of starch: amylose and amylopectin. Amylose contains up to several thousand α-glucosyl units linked almost exclusively in α(1->4) linkage with very few branches of α(1->6) linkage. Amylose accounts for 30% of starch. Amylopectin, on the other hand is a much more branched molecule and contains up to several million glucosyl residues. Amylopectin accounts for 70% of starch. Starch is synthesized in plastids, including chloroplasts in photosynthetic tissues and amyloplasts in non-photosynthetic tissues such as seeds, roots, and tubers. Starch synthesized in chloroplasts of photosynthetic tissues is degraded to hexoses during the dark period. The derived hexoses are exported to the cytosol and used in sucrose synthesis. But the majority of hexoses derived from starch degradation are converted to triose phosphate which is then transported to the cytosol for sucrose synthesis. Sucrose can be readily transported to non-photosynthetic tissues to support plant growth or for starch synthesis in amyloplasts. The starch biosynthesis pathway depicted here includes both chloroplast and amyloplast pathways. The starting point for chloroplast pathway is fructose-6-phosphate, a product of photosynthetic carbon fixation. The starting point for amyloplast pathway is glucose-1-phosphate, a product of sucrose degradation. Studies from potato, pea, and maize indicate that glucose-6-phosphate, in addition to glucose-1-phosphate, can be imported into the amyloplast and can serve as the starting point for starch biosynthesis [PMID 10929100].
